Pathway: Sulfur relay system - Haloterrigena turkmenica
KEGG pathway htu04122
Organism: Haloterrigena turkmenica (Prokaryotes > Archaea > Methanobacteriota > Haloterrigena)
Projected from a reference pathway through KEGG orthologs, so not all of it need apply to this organism.
Class: Genetic Information Processing > Folding, sorting and degradation

Ubiquitin and ubiquitin-like proteins (Ubls) are signalling messengers that control many cellular functions, such as cell proliferation, apoptosis, and DNA repair. It is suggested that Ub-protein modification evolved from prokaryotic sulfurtransfer systems. Molybdenum cofactor (Moco) and thiamin are sulfur-containing cofactors whose biosynthesis includes a key sulfur transfer step that uses unique sulfur carrier proteins, MoaD and ThiS. Ubiquitin, MoaD, and ThiS are all structurally related proteins whose C-termini are activated through adenylation by homologous E1-like enzymes. s2T biosynthesis may share similar chemistry with Moco and thiamin synthesis. In Saccharomyces cerevisiae, Urm1 and Uba4 function as part of a ubl protein conjugation system, though they have sequence homology to bacterial sulfur-transfer enzymes and the ability to function in sulfur transfer.

Interactions and regulation (reference wiring, genes placed by orthology):
- Key: -> activation, -| inhibition, => induced expression, =| repressed expression, --- binding, -+- dissociation, ..> indirect effect, -/- lost interaction, ... state change.
- Htur_0699 [moaD] group (Htur_0699 [moaD], Htur_0580 [moaD], Htur_0650 [moaD], Htur_3834 [moaD]) -> Htur_3481 [MOCS2B]

Genes:
- Htur_0252: Rhodanese domain protein [K01011; EC 2.8.1.1, 2.8.1.2]
- Htur_0253: Rhodanese domain protein [K01011; EC 2.8.1.1, 2.8.1.2]
- Htur_3934: SirA family protein [K04085; EC 2.8.1.-]
- Htur_4317: SirA family protein [K04085; EC 2.8.1.-]
- Htur_3921: SirA family protein [K04085; EC 2.8.1.-]
- Htur_3481: molybdopterin biosynthesis MoaE protein [K03635; EC 2.8.1.12]
- Htur_2557: molybdenum cofactor biosynthesis protein A [K03639; EC 4.1.99.22]
- Htur_0699: MoaD family protein [K03636]
- Htur_0580: MoaD family protein [K03636]
- Htur_0650: thiamineS protein [K03636]
- Htur_3834: thiamineS protein [K03636]
- Htur_2451: molybdenum cofactor biosynthesis protein C [K03637; EC 4.6.1.17]
- Htur_0423: molybdenum cofactor synthesis domain protein [K03638; EC 2.7.7.75]
- Htur_0764: molybdenum cofactor synthesis domain protein [K03638; EC 2.7.7.75]
- Htur_1671: thiamine biosynthesis protein [K03151; EC 2.8.1.4]
- Htur_0025: hypothetical protein [K03154]
